Organism: Citrullus lanatus subsp. vulgaris cv. Charleston Gray
Source: WatermelonCyc enzyme list, placed on PMN pathways by enzyme name (computationally predicted pathway/genome database)

Reaction steps:
1. H+ + H2O + cytidine => uridine + ammonium (EC 3.5.4.5)
   enzyme: cytidine deaminase, encoded by CLCG03G015690
2. uridine + H2O => D-ribofuranose + uracil (EC 3.2.2.3)
   enzyme: uridine nucleosidase, encoded by CLCG04G009950
3. 5-phospho-α-D-ribose 1-diphosphate + uracil => diphosphate + UMP (EC 2.4.2.9)
   enzyme: uracil phosphoribosyltransferase, encoded by CLCG04G007800, CLCG05G011890, CLCG09G021610
4. uridine + ATP => H+ + UMP + ADP (EC 2.7.1.48)
   enzyme: uridine kinase, encoded by CLCG11G001250, CLCG06G015270, CLCG05G011890, CLCG09G021610, CLCG05G023340
   follows step 1
5. cytidine + ATP => CMP + ADP + H+ (EC 2.7.1.48, 2.7.1.213)
   no enzyme is linked to this step in the database
6. ATP + UMP => ADP + UDP (EC 2.7.4.22, 2.7.4.14)
   enzyme: UMP kinase, encoded by CLCG10G019500, CLCG01G015540, CLCG05G002800, CLCG05G007420, CLCG06G000780
7. ATP + UDP => ADP + UTP (EC 2.7.4.6)
   no enzyme is linked to this step in the database
8. ATP + UTP + L-glutamine + H2O => 2 H+ + ADP + phosphate + CTP + L-glutamate (EC 6.3.4.2)
   enzyme: CTP synthetase, encoded by CLCG07G009780, CLCG01G025990, CLCG09G005260, CLCG09G022960
9. ATP + CMP <=> ADP + CDP (EC 2.7.4.14, 2.7.4.25)
   enzyme: CMP kinase, encoded by CLCG05G002800, CLCG05G007420, CLCG06G000780
10. ATP + CDP => ADP + CTP (EC 2.7.4.6)
   no enzyme is linked to this step in the database

Genes (17): CLCG03G015690, CLCG04G009950, CLCG04G007800, CLCG05G011890, CLCG09G021610, CLCG11G001250, CLCG06G015270, CLCG05G023340, CLCG10G019500, CLCG01G015540, CLCG05G002800, CLCG05G007420, CLCG06G000780, CLCG07G009780, CLCG01G025990, CLCG09G005260, CLCG09G022960

This is the pathway superpathway of pyrimidine ribonucleosides salvage

Identifier: PWY-7196
Pathway class: Pyrimidine Nucleotide Salvage
Sub-pathways: CMP phosphorylation; UTP and CTP de novo biosynthesis; pyrimidine nucleobases salvage I; pyrimidine ribonucleosides salvage I; pyrimidine ribonucleosides salvage II
Linked pathways: cytidine -> transport
Evidence in the reference record: computational

Summary (from the reference record of this pathway):
General Background The essential ribonucleoside triphosphates (UTP and CTP) can be synthesized either de novo (see superpathway of pyrimidine ribonucleotides de novo biosynthesis) or by utilizing free pyrimidine bases (uracil and cytosine) or their nucleosides (uridine and cytidine) by importing them from the environment. Both free bases and nucleosides can be imported into the cell by specialized transporters [PMID 8982282, 22616996, 22857534]. On the other hand, nucleotides (which are phosphorylated) can not be imported due to their negative charge, and thus can not be salvaged from the environment. Salvage is very important for many types of organisms and cells. Studies with the plant Arabidopsis thaliana showed that uracil salvage is necessary for early development [PMID 19563437] and that uridine salvage plays a crucial role in photoassimilate allocation and partioning [PMID 21828290]. The inability to salvage uracil caused a light-dependent dramatic pale-green to albino phenotype, dwarfism and the inability to produce viable progeny in loss-of-function mutants [PMID 19563437]. In mammals it is generally accepted that only the liver and kidney maintain de novo pyrimidine and purine synthesis, and supply other tissues and organs, including the brain, with pyrimidine nucleosides (mainly uridine) and purine nucleosides and bases for nucleotide synthesis [PMID 11782482, 15772079, 16769123]. Any of the pyrimidine bases and pyrimidine nucleosides can in theory serve as a total source of pyrimidine for ribonucleoside triphosphates biosynthesis (and subsequently for deoxyribonucleoside triphosphates synthesis). It is well documented that yeast prefer to salvage nucleobases, while animals prefer the salvage of nucleosides. About This Pathway This superpathway combines multiple routes in which some organisms (including bacteria, yeast and plants) can salvage the pyrimidine ribonucleosides cytidine and uridine and convert them to the ribonucleotide UMP, which can serve as a precursor for the synthesis of all other pyrimidine nucleotides. Since most of the salvage enzymes have higher activity with uridine, most of the available cytidine is coverted to uridine by cytidine deaminase, EC 3.5.4.5, cytidine deaminase. Uridine is then converted to UMP in one of two routes. In the first route, this transformation is achieved in a single step by the enzyme uridine kinase (EC 2.7.1.48). In most organisms this enzyme is also active with cytidine, and thus can form CMP as well (although this has not been shown yet for the plant enzymes). In the second route, uridine is first hydrolyzed to the nucleobase uracil by uridine nucleosidase (EC 3.2.2.3), and the nucleobase is phosphoribosylated to UMP by the enzyme uracil phosphoribosyltransferase (EC 2.4.2.9). Mammals have not been included in this superpathway, since they do not have the enzyme uridine nucleosidase and thus can not convert uridine to uracil. They do utilize a nucleoside kinase-based pathway (see pyrimidine nucleobases salvage I).
